Phospholipid biosynthesis I

Organism: Oryza longistaminata
Source: Plant Reactome R-OLO-1119402; GO: phospholipid biosynthetic process (GO:0008654)

Inferred computationally, by protein orthology, from the curated rice pathway; names of forms and residue numbers follow that pathway's proteins.

Parent pathway: Fatty acid and lipid metabolism

Steps, following the curated links (steps without a link are placed after those that make their inputs):

1. G3P from DHAP
Reaction: DHAP + H+ + NAD(P)H => G3P + NAD(P)+
Compartment: cytosol
Where:
  DHAP = glycerone phosphate(2-)
  G3P = sn-glycerol 3-phosphate(2-)

2. DHAP from G3P
Reaction: G3P [chloroplast stroma] + NAD+ [chloroplast] => DHAP [chloroplast] + NADH [chloroplast] + H+ [chloroplast]

3. G3P from DHAP
Reaction: H+ [chloroplast] + NADH [chloroplast] + DHAP [chloroplast] => G3P [chloroplast stroma] + NAD+ [chloroplast]
Catalyst: KN541918.1_FG003 [chloroplast stroma], glycerol-3-phosphate dehydrogenase [NAD(P)+] activity (EC 1.1.1.94)

4. Synthesis of 1-acyl-sn-glycerol-3-phosphate
Reaction: G3P + acyl-CoA => 1-acyl LPA + CoA-SH
Compartment: cytosol
Catalyst: KN542379.1_FG003 [endoplasmic reticulum membrane], glycerol-3-phosphate O-acyltransferase activity (EC 2.3.1.15)
Where:
  1-acyl LPA = 1-acyl-sn-glycerol 3-phosphate
  CoA-SH = coenzyme A(4-)

5. Synthesis of phosphatidic acid
Reaction: 1-acyl LPA + acyl-CoA => PA + CoA-SH
Compartment: cytosol
Catalyst: KN540016.1_FG002 [endoplasmic reticulum membrane], 1-acylglycerol-3-phosphate O-acyltransferase activity (EC 2.3.1.51)
Where:
  PA = phosphatidate(2-)
Next: step 6

6. CDP-DAG synthesis
Reaction: CTP [cytosol] + PA [cytosol] => CDP-DAG [endoplasmic reticulum membrane] + PPi [cytosol]
Catalyst: Phosphatidate cytidylyltransferase [endoplasmic reticulum membrane], phosphatidate cytidylyltransferase activity (EC 2.7.7.41)
Where:
  CDP-DAG = CDP-diacylglycerol(2-)
  Phosphatidate cytidylyltransferase = any of KN538935.1_FG006, KN540473.1_FG005, AMDW01040281.1_FG001
Next: step 7
Leads on, in another pathway, to: CDP-diacylglycerol+glycerol-3-phosphate-->phosphatidylglycerol phosphate+CMP (in Cardiolipin biosynthesis)

7. Synthesis of phosphatidylserine
Reaction: L-Ser [cytosol] + CDP-DAG [endoplasmic reticulum membrane] => CMP [cytosol] + PS [endoplasmic reticulum membrane]
Catalyst: CDP-DAG-serine O-phosphatidyltransferase [endoplasmic reticulum membrane], CDP-diacylglycerol-serine O-phosphatidyltransferase activity (EC 2.7.8.8)
Where:
  L-Ser = L-serine zwitterion
  CMP = cytidine 5'-monophosphate(2-)
  PS = 3-sn-phosphatidyl-L-serine
  CDP-DAG-serine O-phosphatidyltransferase = any of KN540570.1_FG003, KN539018.1_FG004

8. Decarboxylation of phosphatidylserine
Reaction: PS [mitochondrial inner membrane] => PE [mitochondrial inner membrane] + CO2 [mitochondrial matrix]
Catalyst: KN540255.1_FG006 [mitochondrial inner membrane], phosphatidylserine decarboxylase activity (EC 4.1.1.65)
Where:
  PE = phosphatidylethanolamine zwitterion

9. DHAP from G3P
Reaction: G3P + NAD(P)+ => DHAP + H+ + NAD(P)H
Compartment: cytosol
Catalyst: Glycerol-3-phosphate dehydrogenase, glycerol-3-phosphate dehydrogenase [NAD(P)+] activity (EC 1.1.1.94)
Where:
  Glycerol-3-phosphate dehydrogenase = any of KN538778.1_FG001, KN539681.1_FG002, KN538687.1_FG203, KN538939.1_FG008

10. Synthesis of phosphatidic acid
Reaction: 1-acyl-sn-glycerol-3-phosphate [chloroplast envelope] + acyl-CoA [chloroplast stroma] => PA [chloroplast envelope] + CoA-SH [chloroplast stroma]
Catalyst: 1-acylglycerol-3-phosphate O-acyltransferase [chloroplast envelope], 1-acylglycerol-3-phosphate O-acyltransferase activity (EC 2.3.1.51)
Where:
  1-acylglycerol-3-phosphate O-acyltransferase = any of KN538687.1_FG063, KN539628.1_FG008

Participating genes (15): AMDW01040281.1_FG001, KN538687.1_FG063, KN538687.1_FG203, KN538778.1_FG001, KN538935.1_FG006, KN538939.1_FG008, KN539018.1_FG004, KN539628.1_FG008, KN539681.1_FG002, KN540016.1_FG002, KN540255.1_FG006, KN540473.1_FG005, KN540570.1_FG003, KN541918.1_FG003, KN542379.1_FG003